AGORA2 Lachnospiraceae nov ERR2221389: Phenylalanine metabolism
Organism: Lachnospiraceae nov ERR2221389
10 reactions and 11 genes.
Reactions are grouped by the subsystem they have in other AGORA2 strains.

1. 3-deoxy-D-arabino-heptulosonate 7-phosphate synthetase (DDPA), EC 4.1.2.15
   D-Erythrose 4-phosphate + H2O + Phosphoenolpyruvate => 2-Dehydro-3-deoxy-D-arabino-heptonate 7-phosphate + phosphate  (cytoplasm)
   Genes: ERR2221389.contigs.RAST.CDS.5453 and unknown gene and ERR2221389.contigs.RAST.CDS.496
   MetaNetX MNXR1486

2. 3-dehydroquinate synthase (DHQS), EC 4.2.3.4
   2-Dehydro-3-deoxy-D-arabino-heptonate 7-phosphate => 3-Dehydroquinate + phosphate  (cytoplasm)
   Genes: ERR2221389.contigs.RAST.CDS.1706
   MetaNetX MNXR1594

3. 3-dehydroquinate dehydratase, irreversible (DHQTi), EC 4.2.1.10
   3-Dehydroquinate => 3-Dehydroshikimate + H2O  (cytoplasm)
   MetaNetX MNXR55233

4. shikimate dehydrogenase (SHK3Dr), EC 1.1.1.25
   3-Dehydroshikimate + H+ + NADPH <=> NADP+ + Shikimate  (cytoplasm)
   Genes: ERR2221389.contigs.RAST.CDS.2891
   MetaNetX MNXR55917

5. shikimate kinase (SHKK), EC 2.7.1.71
   ATP + Shikimate => ADP + H+ + Shikimate 5-phosphate  (cytoplasm)
   Genes: ERR2221389.contigs.RAST.CDS.2889 or ERR2221389.contigs.RAST.CDS.5483
   MetaNetX MNXR4842

6. 3-phosphoshikimate 1-carboxyvinyltransferase (PSCVT), EC 2.5.1.19
   Phosphoenolpyruvate + Shikimate 5-phosphate <=> 5-O-(1-Carboxyvinyl)-3-phosphoshikimate + phosphate  (cytoplasm)
   Genes: ERR2221389.contigs.RAST.CDS.628
   MetaNetX MNXR4464

7. chorismate synthase (CHORS), EC 4.2.3.5
   5-O-(1-Carboxyvinyl)-3-phosphoshikimate => chorismate + phosphate  (cytoplasm)
   Genes: ERR2221389.contigs.RAST.CDS.1257
   MetaNetX MNXR1160

8. L-arogenate:2-oxoglutarate aminotransferase (LARGNAT), EC 2.6.1.57
   L-Arogenate + Oxaloacetate <=> L-aspartate + Prephenate  (cytoplasm)
   Genes: ERR2221389.contigs.RAST.CDS.5570
   MetaNetX MNXR8691

9. prephenate dehydratase (PPNDH), EC 4.2.1.51
   H+ + Prephenate => CO2 + H2O + keto-phenylpyruvate  (cytoplasm)
   Genes: ERR2221389.contigs.RAST.CDS.2698
   MetaNetX MNXR4404

10. Phenylalanine Transaminase (PHETA1), EC 2.6.1.1, 2.6.1.42, 2.6.1.5, 2.6.1.57, 2.6.1.58, 2.6.1.9
   2-Oxoglutarate + L-phenylalanine <=> L-glutamate + keto-phenylpyruvate  (cytoplasm)
   Genes: ERR2221389.contigs.RAST.CDS.5570 or (ERR2221389.contigs.RAST.CDS.5571 and unknown gene)
   Rhea 25155; KEGG R00694; MetaNetX MNXR102631